# Coenzyme metabolism > tetrapyrrol biosynthesis > chlorophyll metabolism > magnesium-chelatase complex > CHL-I component

Organism: Galdieria sulphuraria
Source: MapMan bin assignment (Mercator4 X4, Ensembl Plants 39)

Genes assigned to this bin (1):
- Gasu_63150

Identifier: 7.12.6.1.3
Parent bin: Coenzyme metabolism > tetrapyrrol biosynthesis > chlorophyll metabolism > magnesium-chelatase complex
